A KEGG organism pathway
Organism: Bordetella hinzii (Prokaryotes > Bacteria > Betaproteobacteria > Bordetella)
The steps and any description are KEGG's general ones. This genome's genes are matched to them by orthology.

Reaction sequence 1
1. L-Glutamate => L-Glutamyl 5-phosphate. ATP + L-Glutamate <=> ADP + L-Glutamyl 5-phosphate (R00239, EC 2.7.2.11). Catalysed by glutamate 5-kinase: proB (ACR54_00312).
2. L-Glutamyl 5-phosphate => L-Glutamate 5-semialdehyde. L-Glutamate 5-semialdehyde + Orthophosphate + NADP+ <=> L-Glutamyl 5-phosphate + NADPH + H+ (R03313, EC 1.2.1.41). Catalysed by glutamate-5-semialdehyde dehydrogenase: proA_4 (ACR54_03518).
3. L-Glutamate 5-semialdehyde <=> (S)-1-Pyrroline-5-carboxylate. L-Glutamate 5-semialdehyde <=> (S)-1-Pyrroline-5-carboxylate + H2O (R03314). Non-enzymatic.
4. (S)-1-Pyrroline-5-carboxylate <=> L-Proline. L-Proline + NADP+ <=> (S)-1-Pyrroline-5-carboxylate + NADPH + H+ (R01251, EC 1.5.1.2). Catalysed by pyrroline-5-carboxylate reductase: proC (ACR54_02273).

Reaction sequence 2
1. L-Proline => (S)-1-Pyrroline-5-carboxylate. L-Proline + Quinone <=> (S)-1-Pyrroline-5-carboxylate + Hydroquinone (R01253, EC 1.5.5.2). Catalysed by RHH-type transcriptional regulator, proline utilization regulon repressor / proline dehydrogenase / delta 1-pyrroline-5-carboxylate dehydrogenase: putA (ACR54_02819).
2. (S)-1-Pyrroline-5-carboxylate <=> L-Glutamate 5-semialdehyde. L-Glutamate 5-semialdehyde <=> (S)-1-Pyrroline-5-carboxylate + H2O (R03314). Non-enzymatic.
3. L-Glutamate 5-semialdehyde => L-Glutamate. L-Glutamate 5-semialdehyde + NADP+ + H2O <=> L-Glutamate + NADPH + H+ (R13148, EC 1.2.1.88). Catalysed by RHH-type transcriptional regulator, proline utilization regulon repressor / proline dehydrogenase / delta 1-pyrroline-5-carboxylate dehydrogenase: putA.

Reaction sequence 3 (genes listed for only part of it)
1. L-Arginine => Agmatine. L-Arginine <=> Agmatine + CO2 (R00566, EC 4.1.1.19). Catalysed by arginine decarboxylase: adiA (ACR54_00685).
2. Agmatine => Putrescine. Agmatine + H2O <=> Putrescine + Urea (R01157, EC 3.5.3.11). Catalysed by agmatinase: pah (ACR54_01550).
3. New starting compound: S-Adenosyl-L-methionine => S-Adenosylmethioninamine. Reaction R00178. No gene is listed for this step.
4. S-Adenosylmethioninamine + Putrescine => Spermidine. Reaction R01920. No gene is listed for this step.

Further reactions
* N4-Acetylaminobutanal => 4-Acetamidobutanoate. N4-Acetylaminobutanal + NAD+ + H2O <=> 4-Acetamidobutanoate + NADH + H+ (R05050, EC 1.2.1.3). Catalysed by aldehyde dehydrogenase (NAD+): betB_1 (ACR54_02021), puuC_2 (ACR54_02495), puuC_4 (ACR54_04579).
* gamma-Glutamyl-gamma-aminobutyraldehyde => 4-(L-gamma-Glutamylamino)butanoate. gamma-Glutamyl-gamma-aminobutyraldehyde + NAD+ + H2O <=> 4-(L-gamma-Glutamylamino)butanoate + NADH + H+ (R07417, EC 1.2.1.99). Catalysed by 4-(gamma-glutamylamino)butanal dehydrogenase: puuC_1 (ACR54_02294), puuC_3 (ACR54_02961).
* gamma-Glutamyl-gamma-aminobutyraldehyde => 4-(L-gamma-Glutamylamino)butanoate. gamma-Glutamyl-gamma-aminobutyraldehyde + NADP+ + H2O <=> 4-(L-gamma-Glutamylamino)butanoate + NADPH + H+ (R07418, EC 1.2.1.99). Catalysed by 4-(gamma-glutamylamino)butanal dehydrogenase: puuC_1, puuC_3.
* (S)-1-Pyrroline-5-carboxylate <=> L-Proline. L-Proline + NAD+ <=> (S)-1-Pyrroline-5-carboxylate + NADH + H+ (R01248, EC 1.5.1.2). Catalysed by pyrroline-5-carboxylate reductase: proC.
* L-Arginine => L-Ornithine. L-Arginine + H2O <=> L-Ornithine + Urea (R00551, EC 3.5.3.1). Catalysed by arginase: rocF (ACR54_00670).
* 4-Guanidinobutanamide => 4-Guanidinobutanoate. 4-Guanidinobutanamide + H2O <=> 4-Guanidinobutanoate + Ammonia (R03180, EC 3.5.1.4). Catalysed by amidase: aam (ACR54_03521), nylA (ACR54_04433), atzE_3 (ACR54_04443).
* Octopine => L-Arginine. Octopine + H2O + Acceptor <=> L-Arginine + Pyruvate + Reduced acceptor (R12707). Catalysed by octopine oxidase subunit A: hcnB_2 (ACR54_03665); octopine oxidase subunit B: hcnC (ACR54_03667).
* 4-Aminobutyraldehyde => 4-Aminobutanoate. 4-Aminobutyraldehyde + NADP+ + H2O <=> 4-Aminobutanoate + NADPH + H+ (R01986, EC 1.2.1.3). Catalysed by aldehyde dehydrogenase (NAD+): betB_1, puuC_2, puuC_4.
* 4-Aminobutyraldehyde => 4-Aminobutanoate. 4-Aminobutyraldehyde + NAD+ + H2O <=> 4-Aminobutanoate + NADH + H+ (R02549, EC 1.2.1.3). Catalysed by aldehyde dehydrogenase (NAD+): betB_1, puuC_2, puuC_4.
* Putrescine => N-Acetylputrescine. Acetyl-CoA + Putrescine <=> CoA + N-Acetylputrescine (R01154, EC 2.3.1.57). Catalysed by diamine N-acetyltransferase: speG (ACR54_02889).
* Creatinine => N-Methylhydantoin. Creatinine + H2O <=> N-Methylhydantoin + Ammonia (R02922, EC 3.5.4.21). Catalysed by cytosine/creatinine deaminase: codA (ACR54_04596).
* N-Methylhydantoin <=> N-Carbamoylsarcosine. ATP + N-Methylhydantoin + 2 H2O <=> ADP + Orthophosphate + N-Carbamoylsarcosine (R03187, EC 3.5.2.14). Catalysed by N-methylhydantoinase A: apc3_1 (ACR54_00780); N-methylhydantoinase B: apc4 (ACR54_00779).
* L-Glutamate 5-semialdehyde => L-Glutamate. L-Glutamate 5-semialdehyde + NAD+ + H2O <=> L-Glutamate + NADH + H+ (R00245, EC 1.2.1.88). Catalysed by RHH-type transcriptional regulator, proline utilization regulon repressor / proline dehydrogenase / delta 1-pyrroline-5-carboxylate dehydrogenase: putA.
* (S)-1-Pyrroline-5-carboxylate => L-Glutamate. (S)-1-Pyrroline-5-carboxylate + NAD+ + 2 H2O <=> L-Glutamate + NADH + H+ (R00707, EC 1.2.1.88). Catalysed by RHH-type transcriptional regulator, proline utilization regulon repressor / proline dehydrogenase / delta 1-pyrroline-5-carboxylate dehydrogenase: putA.
* L-1-Pyrroline-3-hydroxy-5-carboxylate => Hydroxyproline. Hydroxyproline + NAD+ <=> L-1-Pyrroline-3-hydroxy-5-carboxylate + NADH + H+ (R03291, EC 1.5.1.2). Catalysed by pyrroline-5-carboxylate reductase: proC.
* L-1-Pyrroline-3-hydroxy-5-carboxylate => Hydroxyproline. Hydroxyproline + NADP+ <=> L-1-Pyrroline-3-hydroxy-5-carboxylate + NADPH + H+ (R03293, EC 1.5.1.2). Catalysed by pyrroline-5-carboxylate reductase: proC.
* L-4-Hydroxyglutamate semialdehyde => L-erythro-4-Hydroxyglutamate. L-erythro-4-Hydroxyglutamate + NADH + H+ <=> L-4-Hydroxyglutamate semialdehyde + NAD+ + H2O (R05051, EC 1.2.1.88). Catalysed by RHH-type transcriptional regulator, proline utilization regulon repressor / proline dehydrogenase / delta 1-pyrroline-5-carboxylate dehydrogenase: putA.
* L-erythro-4-Hydroxyglutamate => (4R)-4-Hydroxy-2-oxoglutarate. L-erythro-4-Hydroxyglutamate + 2-Oxoglutarate <=> (4R)-4-Hydroxy-2-oxoglutarate + L-Glutamate (R05052, EC 2.6.1.1). Catalysed by aspartate aminotransferase: ACR54_00410.
* L-erythro-4-Hydroxyglutamate => (4R)-4-Hydroxy-2-oxoglutarate. D-Aspartate + (4R)-4-Hydroxy-2-oxoglutarate <=> Oxaloacetate + L-erythro-4-Hydroxyglutamate (R05053, EC 2.6.1.21). Catalysed by D-alanine transaminase: dat (ACR54_00158).
* L-1-Pyrroline-3-hydroxy-5-carboxylate => L-erythro-4-Hydroxyglutamate. L-1-Pyrroline-3-hydroxy-5-carboxylate + NAD+ + 2 H2O <=> L-erythro-4-Hydroxyglutamate + NADH + H+ (R04444, EC 1.2.1.88). Catalysed by RHH-type transcriptional regulator, proline utilization regulon repressor / proline dehydrogenase / delta 1-pyrroline-5-carboxylate dehydrogenase: putA.
* L-1-Pyrroline-3-hydroxy-5-carboxylate => L-erythro-4-Hydroxyglutamate. L-1-Pyrroline-3-hydroxy-5-carboxylate + NADP+ + 2 H2O <=> L-erythro-4-Hydroxyglutamate + NADPH + H+ (R04445, EC 1.2.1.88). Catalysed by RHH-type transcriptional regulator, proline utilization regulon repressor / proline dehydrogenase / delta 1-pyrroline-5-carboxylate dehydrogenase: putA.
* L-Ornithine <=> L-Proline. L-Ornithine <=> L-Proline + Ammonia (R00671, EC 4.3.1.12). Catalysed by ornithine cyclodeaminase: rapL_1 (ACR54_00645).
* Peptide => L-Proline. Peptide + H2O <=> L-Proline + Peptide (R00135, EC 3.4.11.5). Catalysed by proline iminopeptidase: pip_1 (ACR54_00457).

Compounds on the reference map, across all species
Peptide; S-Adenosyl-L-methionine; Pyruvate; L-Glutamate; Glyoxylate; L-Arginine; L-Ornithine; Urea; Putrescine; L-Proline; Agmatine; Sarcosine; p-Coumaroyl-CoA; Creatine; Spermidine; 4-Aminobutanoate; Feruloyl-CoA; 5-Aminopentanoate; N-Carbamoylputrescine; L-Aspartate 4-semialdehyde; Nitric oxide; 4-Aminobutyraldehyde; Guanidinoacetate; Spermine; D-Proline; Creatinine; Homocarnosine; 1,3-Diaminopropane; 4-Guanidinobutanoate; N-Carbamoylsarcosine; 5-Amino-2-oxopentanoic acid; S-Adenosylmethioninamine; Hydroxyproline; L-Glutamate 5-semialdehyde; N-Acetyl-L-glutamate 5-semialdehyde; Nopaline; Phosphocreatine; N-Methylhydantoin; 4-Guanidinobutanal; N-Acetylputrescine; 4-Acetamidobutanoate; 4-Guanidinobutanamide; Phosphoguanidinoacetate; L-Glutamyl 5-phosphate; N2-Succinyl-L-arginine; Norspermidine; N2-Succinyl-L-ornithine; 1-Pyrroline-2-carboxylate; 5-Guanidino-2-oxopentanoate; (S)-1-Pyrroline-5-carboxylate; Octopine; L-1-Pyrroline-3-hydroxy-5-carboxylate; trans-3-Hydroxy-L-proline; N-Succinyl-L-glutamate; N-Succinyl-L-glutamate 5-semialdehyde; N(omega)-Hydroxyarginine; N4-Acetylaminobutanal; L-4-Hydroxyglutamate semialdehyde; L-Arginine phosphate; (4R)-4-Hydroxy-2-oxoglutarate; L-erythro-4-Hydroxyglutamate; Feruloylputrescine; gamma-L-Glutamylputrescine; gamma-Glutamyl-gamma-aminobutyraldehyde; 4-(L-gamma-Glutamylamino)butanoate; Carboxyspermidine; Carboxynorspermidine; p-Coumaroylputrescine; cis-3-Hydroxy-L-proline

Name of this pathway: Arginine and proline metabolism - Bordetella hinzii
KEGG pathway bhz00330
Class: Metabolism > Amino acid metabolism

Modules complete in this genome
* Proline biosynthesis, glutamate => proline (M00015)
* Proline degradation, proline => glutamate (M00970)

Related pathways
* Citrate cycle (TCA cycle); Arginine biosynthesis; Alanine, aspartate and glutamate metabolism; Glycine, serine and threonine metabolism; Cysteine and methionine metabolism; Lysine degradation; beta-Alanine metabolism; D-Amino acid metabolism; Glutathione metabolism; Glyoxylate and dicarboxylate metabolism; Butanoate metabolism; Pantothenate and CoA biosynthesis
